Organism: Vaccinium macrocarpon
Source: MapMan bin assignment (PLAZA 5.0)

Genes assigned to this bin (1):
- vmacro15841

MapMan bin: Photosynthesis > photophosphorylation > photosystem II > PS-II complex > oxygen-evolving center (OEC) extrinsic components > component OEC16/PsbQ
Identifier: 1.1.1.2.2.3
Parent bin: Photosynthesis > photophosphorylation > photosystem II > PS-II complex > oxygen-evolving center (OEC) extrinsic components
